# KEGG_TYROSINE_DECARBOXYLASE

Organism: Populus trichocarpa
Source: PlantGSEA

tyrosine decarboxylase

Genes (1):
Potri.002G255600
